Ligand: AT1G34510
Organism: Arabidopsis thaliana

Receptors in cell-cell communication lists:
AGP3 (Classical arabinogalactan protein 3): listed by PlantPhoneDB; from STRING
FLA6 (Fasciclin-like arabinogalactan protein 6): listed by PlantPhoneDB; from STRING